A KEGG organism pathway
Organism: Triplophysa rosa (Eukaryotes > Animals > Fishes > Cypriniformes)
Projected from a reference pathway through KEGG orthologs, so not all of it need apply to this organism.

## Reactions
- Sulfate <=> Adenylyl sulfate. ATP + Sulfate <=> Diphosphate + Adenylyl sulfate (R00529, EC 2.7.7.4). Catalysed by 3'-phosphoadenosine 5'-phosphosulfate synthase: papss1 (130553564), papss2a (130560804), papss2b (130569138).
- Adenylyl sulfate => 3'-Phosphoadenylyl sulfate. ATP + Adenylyl sulfate <=> ADP + 3'-Phosphoadenylyl sulfate (R00509, EC 2.7.1.25). Catalysed by 3'-phosphoadenosine 5'-phosphosulfate synthase: papss1, papss2a, papss2b.
- 3'-Phosphoadenylyl sulfate => Adenylyl sulfate. 3'-Phosphoadenylyl sulfate + H2O <=> Adenylyl sulfate + Orthophosphate (R00508, EC 3.1.3.7). Catalysed by 3'(2'), 5'-bisphosphate nucleotidase: bpnt1 (130565961); Golgi-resident PAP phosphatase: bpnt2 (130554865).
- Sulfite => Sulfate. Sulfite + Oxygen + H2O <=> Sulfate + Hydrogen peroxide (R00533, EC 1.8.3.1). Catalysed by sulfite oxidase: suox (130571679).
- Hydrogen sulfide => S-Sulfanylglutathione. Hydrogen sulfide + Glutathione + Quinone <=> S-Sulfanylglutathione + Hydroquinone (R11929, EC 1.8.5.8). Catalysed by eukaryotic sulfide quinone oxidoreductase: sqor (130551887).
- S-Sulfanylglutathione => Sulfite. S-Sulfanylglutathione + Oxygen + H2O <=> Glutathione + Sulfite (R08678, EC 1.13.11.18). Catalysed by sulfur dioxygenase: ethe1 (130558541).
- Methanethiol => Hydrogen sulfide. Methanethiol + Oxygen + H2O <=> Hydrogen sulfide + Formaldehyde + Hydrogen peroxide (R01851, EC 1.8.3.4). Catalysed by methanethiol oxidase: selenbp1 (130558029).
- Thiosulfate => Sulfite. Thiosulfate + Cyanide ion <=> Sulfite + Thiocyanate (R01931, EC 2.8.1.1). Catalysed by thiosulfate/3-mercaptopyruvate sulfurtransferase: mpst (130561886).

Name of this pathway: Sulfur metabolism - Triplophysa rosa
KEGG pathway tros00920
Class: Metabolism > Energy metabolism

Sulfur is an essential element for life and the metabolism of organic sulfur compounds plays an important role in the global sulfur cycle. Sulfur occurs in various oxidation states ranging from +6 in sulfate to -2 in sulfide (H2S). Sulfate reduction can occur in both an energy consuming assimilatory pathway and an energy producing dissimilatory pathway. The assimilatory pathway, which is found in a wide range of organisms, produces reduced sulfur compounds for the biosynthesis of S-containing amino acids and does not lead to direct excretion of sulfide. In the dissimilatory pathway, which is restricted to obligatory anaerobic bacterial and archaeal lineages, sulfate (or sulfur) is the terminal electron acceptor of the respiratory chain producing large quantities of inorganic sulfide. Both pathways start from the activation of sulfate by reaction with ATP to form adenylyl sulfate (APS). In the assimilatory pathway APS is converted to 3'-phosphoadenylyl sulfate (PAPS) and then reduced to sulfite, and sulfite is further reduced to sulfide by the assimilatory sulfite reductase. In the dissimilatory pathway APS is directly reduced to sulfite, and sulfite is further reduced to sulfide by the dissimilatory sulfite reductase. The capacity for oxidation of sulfur is quite widespread among bacteria and archaea, comprising phototrophs and chemolithoautotrophs. The SOX (sulfur-oxidation) system is a well-known sulfur oxidation pathway and is found in both photosynthetic and non-photosynthetic sulfur-oxidizing bacteria. Green sulfur bacteria and purple sulfur bacteria carry out anoxygenic photosynthesis with reduced sulfur compounds such as sulfide and elemental sulfur, as well as thiosulfate (in some species with the SOX system), as the electron donor for photoautotrophic growth. In some chemolithoautotrophic sulfur oxidizers (such as Thiobacillus denitrificans), it has been suggested that dissimilatory sulfur reduction enzymes operate in the reverse direction, forming a sulfur oxidation pathway from sulfite to APS and then to sulfate.
